IL-17 signaling pathway - Macaca fascicularis (crab-eating macaque)
KEGG pathway mcf04657
Organism: Macaca fascicularis (crab-eating macaque) (Eukaryotes > Animals > Mammals > Primates)
Projected from a reference pathway through KEGG orthologs, so not all of it need apply to this organism.
Class: Organismal Systems > Immune system

The interleukin 17 (IL-17) family, a subset of cytokines consisting of IL-17A-F, plays crucial roles in both acute and chronic inflammatory responses. IL-17A, the hallmark cytokine of the newly defined T helper 17 (TH17) cell subset, has important roles in protecting the host against extracellular pathogens, but also promotes inflammatory pathology in autoimmune disease, whereas IL-17F is mainly involved in mucosal host defense mechanisms. IL-17E (IL-25) is an amplifier of Th2 immune responses. IL-17C has biological functions similar to those of IL-17A. The functions of IL-17B and IL-17D remain largely elusive. The IL-17 family signals via their correspondent receptors and activates downstream pathways that include NF-kappaB, MAPKs and C/EBPs to induce the expression of antimicrobial peptides, cytokines and chemokines. The receptor proximal adaptor Act1 (an NF-kappaB activator 1) is considered as the master mediator in IL-17A signaling. It is likely that Act1 is a common signal adaptor also shared by other members mediated signalings in this family.

Interactions and regulation (reference wiring, genes placed by orthology)
Key: -> activation, -| inhibition, => induced expression, =| repressed expression, --- binding, -+- dissociation, ..> indirect effect, -/- lost interaction, ... state change.
IL25 -> the complex of IL17RA + IL17RB
the complex of IL17RA + IL17RB -> TRADD; the complex of TRAF6 + TRAF3IP2
TRADD -> FADD
FADD -> CASP3/CASP8
the complex of TRAF6 + TRAF3IP2 -> NFKB1/RELA; FOS group (FOS, FOSB, JUN, JUND, FOSL1) (indirect effect)
FOS group => IL4; IL5; IL13; CCL17; CCL11
NFKB1/RELA => IL4; IL5; IL13; CCL17; CCL11
TRAF3IP2 -> IL17A; IL17RA
IL17A -> the complex of IL17RA + IL17RC
the complex of IL17RA + IL17RC -> MAPK3/MAPK1; GSK3B (indirect effect)
the complex of IL17RA + IL17RC --- TRAF3IP2
TRAF3IP2 -> the complex of TRAF5 + TRAF2
TRAF3IP2 -> TRAF6 (ubiquitination)
TRAF6 -> the complex of MAP3K7 + TAB3 + TAB2; CEBPB
TRAF6 -> MAPK12 group (MAPK12, MAPK13, MAPK14, MAPK11, MAPK9, MAPK10, MAPK8, MAPK3, MAPK1, MAPK6, MAPK4, MAPK7, MAPK15) (indirect effect)
the complex of MAP3K7 + TAB3 + TAB2 -> the complex of IKBKB + CHUK + IKBKG/135964355 [IKBKG] (phosphorylation)
the complex of IKBKB + CHUK + IKBKG/135964355 [IKBKG] phosphorylates NFKBIA
MAPK12 group -> FOS group
FOS group => CXCL2 group (CXCL2, CXCL1, 102117979 [CXCL1_2_3], 102123657 [CXCL1_2_3]); CXCL6 group (CXCL6, 102118339 [CXCL5_6], 102124330 [CXCL5_6], 135970792 [CXCL5_6]); CXCL8; CXCL10; CCL2; CCL7; CCL20; IL6; TNF; PTGS2; CSF3; CSF2; 102124095 [DEFB4]; MUC5B/MUC5AC; S100A7/123567149 [S100A7]; S100A8; S100A9; LCN2; MMP1; MMP3; MMP9; MMP13
CEBPB => CXCL2 group; CXCL6 group; CXCL8; CXCL10; CCL2; CCL7; CCL20; IL6; TNF; PTGS2; CSF3; CSF2; 102124095 [DEFB4]; MUC5B/MUC5AC; S100A7/123567149 [S100A7]; S100A8; S100A9; LCN2; MMP1; MMP3; MMP9; MMP13
the complex of TRAF5 + TRAF2 -> ELAVL1
the complex of TRAF5 + TRAF2 -| SRSF1/102140385 [SRSF1]
GSK3B -| CEBPB (phosphorylation)
MAPK3/MAPK1 -| CEBPB (phosphorylation)
TRAF3 -| the complex of IL17RA + IL17RC
the complex of TNFAIP3 + ANAPC5 -| TRAF6
the complex of TNFAIP3 + ANAPC5 --- the complex of IL17RA + IL17RC
TBK1 -| TRAF3IP2 (phosphorylation)
NFKB1/RELA => CXCL2 group; CXCL6 group; CXCL8; CXCL10; CCL2; CCL7; CCL20; IL6; TNF; PTGS2; CSF3; CSF2; 102124095 [DEFB4]; MUC5B/MUC5AC; S100A7/123567149 [S100A7]; S100A8; S100A9; LCN2; MMP1; MMP3; MMP9; MMP13
NFKB1/RELA -+- NFKBIA
IL17F -> the complex of IL17RA + IL17RC
TRAF4/135971526 [TRAF4] -| TRAF3IP2
IKBKE -> TRAF3IP2 (phosphorylation)
USP25 -| TRAF6; the complex of TRAF5 + TRAF2
IL17C -> the complex of IL17RA + IL17RE
the complex of IL17RA + IL17RE -> the complex of TRAF6 + TRAF3IP2
the complex of TRAF6 + TRAF3IP2 -> NFKB1/RELA; FOS group (indirect effect)
FOS group => IL1B; IFNG
NFKB1/RELA => IL1B; IFNG
IL17B -> IL17RB
IL17RB -> the complex of TRAF6 + TRAF3IP2
the complex of TRAF6 + TRAF3IP2 -> NFKB1/RELA; FOS group (indirect effect)

Genes
MMP1 (102142258): interstitial collagenase [K01388; EC 3.4.24.7]
MMP3 (102142651): stromelysin-1 [K01394; EC 3.4.24.17]
MMP9 (102117693): matrix metalloproteinase-9 [K01403; EC 3.4.24.35]
CASP3 (102144182): caspase-3 isoform X1 [K02187; EC 3.4.22.56]
FADD (101866285): FAS-associated death domain protein [K02373]
NFKB1 (102138273): nuclear factor NF-kappa-B p105 subunit isoform X3 [K02580]
GSK3B (102133756): glycogen synthase kinase-3 beta isoform X1 [K03083; EC 2.7.11.26]
TNF (102139631): tumor necrosis factor [K03156]
TRADD (102125087): tumor necrosis factor receptor type 1-associated DEATH domain protein isoform X2 [K03171]
TRAF2 (101925175): TNF receptor-associated factor 2 isoform X4 [K03173; EC 2.3.2.27]
TRAF3 (102141355): TNF receptor-associated factor 3 isoform X1 [K03174]
TRAF6 (102128596): TNF receptor-associated factor 6 [K03175; EC 2.3.2.27]
ANAPC5 (101866870): anaphase-promoting complex subunit 5 isoform X1 [K03352]
HSP90AA1 (101866865): heat shock protein HSP 90-alpha [K04079]
HSP90AB1 (101926380): heat shock protein HSP 90-beta [K04079]
102123807: LOW QUALITY PROTEIN: heat shock protein HSP 90-alpha-like [K04079]
MAPK3 (102116996): mitogen-activated protein kinase 3 isoform X1 [K04371; EC 2.7.11.24]
MAPK1 (102145011): mitogen-activated protein kinase 1 [K04371; EC 2.7.11.24]
FOS (102143716): protein C-Fos [K04379]
CASP8 (101865354): caspase-8 isoform X3 [K04398; EC 3.4.22.61]
TAB2 (101865975): TGF-beta-activated kinase 1 and MAP3K7-binding protein 2 [K04404]
MAP3K7 (102140498): mitogen-activated protein kinase kinase kinase 7 isoform X1 [K04427; EC 2.7.11.25]
MAPK9 (102118497): mitogen-activated protein kinase 9 isoform X1 [K04440; EC 2.7.11.24]
MAPK10 (102121272): mitogen-activated protein kinase 10 isoform X1 [K04440; EC 2.7.11.24]
MAPK8 (102126339): mitogen-activated protein kinase 8 isoform X2 [K04440; EC 2.7.11.24]
MAPK12 (101867305): mitogen-activated protein kinase 12 isoform X1 [K04441; EC 2.7.11.24]
MAPK13 (101867352): mitogen-activated protein kinase 13 isoform X2 [K04441; EC 2.7.11.24]
MAPK14 (101926770): mitogen-activated protein kinase 14 isoform X3 [K04441; EC 2.7.11.24]
MAPK11 (102134421): mitogen-activated protein kinase 11 isoform X1 [K04441; EC 2.7.11.24]
JUN (102126446): transcription factor Jun [K04448]
JUND (102146999): transcription factor JunD [K04449]
MAPK7 (102133212): mitogen-activated protein kinase 7 isoform X3 [K04464; EC 2.7.11.24]
CHUK (102115964): inhibitor of nuclear factor kappa-B kinase subunit alpha isoform X1 [K04467; EC 2.7.11.10]
FOSL1 (102115392): fos-related antigen 1 isoform X1 [K04502]
IL1B (102119749): interleukin-1 beta [K04519]
IFNG (102128291): interferon gamma [K04687]
NFKBIA (101867458): NF-kappa-B inhibitor alpha [K04734]
RELA (101867324): transcription factor p65 isoform X1 [K04735]
IL17RA (101925679): interleukin-17 receptor A isoform X1 [K05164]
IL17RB (102141261): interleukin-17 receptor B isoform X1 [K05165]
IL17RC (102128123): interleukin-17 receptor C isoform X1 [K05166]
IL17RE (102126073): interleukin-17 receptor E isoform X4 [K05168]
IL6 (102138971): interleukin-6 precursor [K05405]
TBK1 (102144774): serine/threonine-protein kinase TBK1 isoform X1 [K05410; EC 2.7.11.10]
CSF3 (102123087): granulocyte colony-stimulating factor isoform X1 [K05423]
CSF2 (102118747): granulocyte-macrophage colony-stimulating factor isoform X1 [K05427]
IL5 (102125522): interleukin-5 [K05428]
IL4 (107130068): interleukin-4 [K05430]
IL13 (102125887): interleukin-13 [K05435]
IL17A (102119976): interleukin-17A [K05489]
IL17B (102116665): interleukin-17B [K05490]
IL17C (102143386): interleukin-17C [K05491]
IL17D (123569746): interleukin-17D isoform X2 [K05492]
IL25 (102115667): interleukin-25 isoform X1 [K05493]
IL17F (102118959): interleukin-17F [K05494]
102117979: C-X-C motif chemokine 1/2/3 [K05505]
CXCL2 (102123272): C-X-C motif chemokine 2 [K05505]
102123657: growth-regulated alpha protein [K05505]
CXCL1 (102126138): growth-regulated alpha protein [K05505]
102118339: C-X-C motif chemokine 5-like [K05506]
102124330: C-X-C motif chemokine 5 [K05506]
CXCL6 (102126906): C-X-C motif chemokine 6 [K05506]
135970792: C-X-C motif chemokine 5/6 [K05506]
CCL7 (102136132): C-C motif chemokine 7 [K05509]
MAPK6 (101925732): mitogen-activated protein kinase 6 [K06855; EC 2.7.11.24]
MAPK4 (102114808): mitogen-activated protein kinase 4 isoform X1 [K06855; EC 2.7.11.24]
IKBKB (102146604): inhibitor of nuclear factor kappa-B kinase subunit beta isoform X1 [K07209; EC 2.7.11.10]
IKBKG (102115368): NF-kappa-B essential modulator isoform X1 [K07210]
135964355: NF-kappa-B essential modulator isoform X1 [K07210]
IKBKE (102126428): inhibitor of nuclear factor kappa-B kinase subunit epsilon isoform X1 [K07211; EC 2.7.11.10]
MMP13 (102144082): collagenase 3 [K07994; EC 3.4.24.-]
FOSB (102119199): protein fosB isoform X1 [K09029]
HSP90B1 (101926487): endoplasmin [K09487]
102136375: LOW QUALITY PROTEIN: endoplasmin-like [K09487]
TRAF4 (102146475): TNF receptor-associated factor 4 isoform X1 [K09848]
135971526: TNF receptor-associated factor 4 [K09848]
TRAF5 (102142772): TNF receptor-associated factor 5 isoform X1 [K09849]
CXCL8 (102127272): interleukin-8 [K10030]
CEBPB (102129932): CCAAT/enhancer-binding protein beta [K10048]
USP25 (102144009): ubiquitin carboxyl-terminal hydrolase 25 isoform X4 [K11849; EC 3.4.19.12]
TNFAIP3 (101867362): tumor necrosis factor alpha-induced protein 3 isoform X2 [K11859; EC 3.4.19.12]
PTGS2 (102143028): prostaglandin G/H synthase 2 [K11987; EC 1.14.99.1]
CXCL10 (102134351): C-X-C motif chemokine 10 [K12671]
TAB3 (102138493): TGF-beta-activated kinase 1 and MAP3K7-binding protein 3 isoform X3 [K12793]
SRSF1 (101865193): serine/arginine-rich splicing factor 1 isoform X4 [K12890]
102140385: serine/arginine-rich splicing factor 1-like [K12890]
ELAVL1 (102125946): ELAV-like protein 1 isoform X2 [K13088]
MUC5B (102121162): mucin-5B [K13908]
MUC5AC (107127332): mucin-5AC [K13908]
CCL2 (102135739): C-C motif chemokine 2 [K14624]
CCL20 (102133941): C-C motif chemokine 20 isoform X1 [K14625]
CCL11 (102136803): eotaxin [K16597]
MAPK15 (102129135): mitogen-activated protein kinase 15 isoform X3 [K19603; EC 2.7.11.24]
CCL17 (102124579): C-C motif chemokine 17 [K21083]
102124095: defensin beta 4A-like [K21100]
TRAF3IP2 (102124948): adaptor protein CIKS [K21124]
S100A7 (102119771): protein S100-A7 [K21126]
123567149: protein S100-A7 [K21126]
S100A8 (102121677): protein S100-A8 [K21127]
S100A9 (102122456): protein S100-A9 [K21128]
LCN2 (102137149): lipocalin 2 [K21129]
